Protoheme biosynthesis in Tetradesmus obliquus

Class: Porphyrin-containing compound metabolism. Proteins placed by automatic annotation (unreviewed entries).

Sub-pathway: protoheme from protoporphyrin-IX
Step 1 of 1: protoporphyrin ferrochelatase (EC 4.98.1.1). Genes: BQ4739_LOCUS1646 (A0A383V9U9)
  heme b + 2 H(+) = protoporphyrin IX + Fe(2+) [RHEA:22584]
